# F751_4902 targets

Organism: Auxenochlorella protothecoides
Source: PlantRegMap
Method: promoter scan with the factor's binding motif, no further support

Genes with the motif in their promoter (143):
F751_1556, F751_3865, F751_4229, F751_1777, F751_2927, F751_2164, F751_6440, F751_0140, F751_3014, F751_0971, F751_2558, F751_5046, F751_1992, F751_0343, F751_4941, F751_1951, F751_6517, F751_0058, F751_5652, F751_3856, F751_2207, F751_5047, F751_4980, F751_1823, F751_3389,
F751_0604, F751_6242, F751_4547, F751_3055, F751_2788, F751_5919, F751_1853, F751_4320, F751_2398, F751_0161, F751_2465, F751_1253, F751_4790, F751_2782, F751_4484, F751_0943, F751_5097, F751_1010, F751_2702, F751_0115, F751_4589, F751_6744, F751_4669, F751_3054, F751_5130,
F751_1557, F751_1852, F751_2466, F751_6547, F751_0834, F751_2463, F751_4997, F751_5528, F751_6187, F751_3306, F751_6608, F751_1644, F751_4776, F751_2444, F751_0394, F751_1189, F751_0608, F751_1995, F751_4998, F751_1910, Thioredoxin, F751_1514, F751_4240, F751_2346, F751_0133,
F751_6746, F751_5843, F751_6213, F751_0846, F751_6406, F751_4783, F751_4128, F751_0559, F751_1894, F751_1356, F751_3459, F751_2138, F751_0369, F751_2021, F751_3884, F751_5768, F751_3622, F751_3613, F751_0647, F751_1212, F751_2577, F751_4881, F751_1674, F751_6716, F751_2445,
F751_3419, F751_2399, F751_3700, F751_6708, F751_6612, F751_6408, F751_2724, F751_3366, F751_1675, F751_5969, F751_3325, F751_1814, F751_4668, F751_2491, F751_3381, F751_3519, F751_3846, F751_1250, F751_5537, F751_2844, F751_5131, F751_0970, F751_6353, F751_5651, F751_1836,
F751_6568, F751_0123, F751_5794, F751_1101, F751_2723, F751_0560, F751_3623, F751_1100, F751_2787, F751_4794, F751_6295, F751_4456, F751_2133, F751_0812, F751_2392, F751_1228, F751_4688, F751_2594

Product: Myb family transcription factor APL
